Pathway: Fructose and mannose metabolism - Kothea flammea SH139
KEGG pathway kfm00051
Organism: Kothea flammea SH139
The steps and any description are KEGG's general ones. This genome's genes are matched to them by orthology.
Only part of this genome's gene assignments is listed here.
Class: Metabolism > Carbohydrate metabolism

[Reactions]
  GDP-mannose => GDP-4-dehydro-6-deoxy-D-mannose. GDP-mannose <=> GDP-4-dehydro-6-deoxy-D-mannose + H2O (R00888, EC 4.2.1.47). Catalysed by GDPmannose 4,6-dehydratase: gmd (SH139x_001563).
